Generation of superoxide radicals

Organism: Brassica oleracea
Source: Plant Reactome R-BOL-9607185

Inferred computationally, by protein orthology, from the curated rice pathway; names of forms and residue numbers follow that pathway's proteins.

Parent pathway: Reactive oxygen species (ROS) homeostasis

Steps (the source gives no order):

Step 1: RBOH generate superoxide from oxygen in plastid
Inputs: NADPH [plastid stroma] + 2 O2 [plastid]
Outputs: H+ [plastid stroma] + NADP+ [plastid stroma] + 2 O2.- [chloroplast]
Catalyst: RBOH / NADPH oxidase [chloroplast thylakoid membrane], superoxide-generating NAD(P)H oxidase activity (EC 1.6.3)
Where:
  O2.- = superoxide
  RBOH / NADPH oxidase = any of RBOHE, RBOHF
Leads on, in another pathway, to: Superoxide dismutase plastid (in Removal of superoxide radicals)

Step 2: RBOHs generate superoxide from oxygen during respiration in the mitochondria
Inputs: NADPH + 2 O2
Outputs: H+ + NADP+ + 2 O2.-
Takes place in: mitochondrial matrix
Catalyst: RBOH / NADPH oxidases [mitochondrion], superoxide-generating NAD(P)H oxidase activity (EC 1.6.3)
Where:
  RBOH / NADPH oxidases = any of LOC106318844, Homologues of RBOHG
  Homologues of RBOHG = any of LOC106344092, LOC106308014
Leads on, in another pathway, to: Superoxide dismutase mt (in Removal of superoxide radicals)

Step 3: RBOHs generate superoxide from oxygen in plasma membrane
Inputs: O2 + NADPH
Outputs: NADP+ + H+ + O2.-
Takes place in: cytosol
Catalyst: Homologues of RBOHH [plasma membrane], superoxide-generating NAD(P)H oxidase activity (EC 1.6.3)
Where:
  Homologues of RBOHH = any of LOC106311870, Bo01234s020
Leads on, in another pathway, to: Superoxide dismutase cytosol (in Removal of superoxide radicals)

Step 4: Phosphorylation of RBOHH
Inputs: ATP [cytosol] + Homologues of RBOHH [plasma membrane]
Outputs: ADP [cytosol] + Homologues of phospho-RBOHH [plasma membrane]
Catalyst: CPK 5/13 [cytosol], obsolete calcium-dependent protein kinase activity
Where:
  Homologues of phospho-RBOHH = any of phospho-Bo8g111180 (LOC106311870), phospho-Bo01234s020
  phospho-Bo8g111180 (LOC106311870): with phosphorylated residue
  phospho-Bo01234s020: with phosphorylated residue
  CPK 5/13 = any of CPK13, CPK5

Step 5: peroxidase (ROS generating) activity in extracellular matrix
Inputs: 2 H2O + 2 phenoxyl radical of a phenolic donor
Outputs: H2O2 + 2 phenolic donor
Takes place in: extracellular region
Where:
  phenoxyl radical of a phenolic donor = phenolic radical donor
Leads on, in another pathway, to: peroxidase (oxidase) activity in extracellular matrix (in Removal of superoxide radicals)

Step 6: Expression of peroxidases
Outputs: Homologues of OsPRX95
Takes place in: extracellular region
Activated by: EGT2TF complex [nucleoplasm]
Where:
  Homologues of OsPRX95 = any of OsPRX95 (LOC106325576), OsPRX95 (LOC106342684), OsPRX95 (LOC106343905), OsPRX95 (LOC106320564)
  EGT2TF complex = complex of 8 LOC106292781

Participating genes (10): Bo01234s020, LOC106292781, LOC106308014, LOC106311870, LOC106318844, LOC106320564, LOC106325576, LOC106342684, LOC106343905, LOC106344092
Oryza sativa Japonica Group genes: CPK13, CPK5, RBOHE, RBOHF